Organism: Gossypium hirsutum
Source: MapMan bin assignment (PLAZA 5.0)

Genes assigned to this bin (2):
- Gohir.A06G168000
- Gohir.D06G175400

MapMan bin: Coenzyme metabolism > molybdenum cofactor biosynthesis > molybdopterin biosynthesis > molybdopterin synthase complex > sulfur carrier component CNX7
Identifier: 7.1.2.2.2
Parent bin: Coenzyme metabolism > molybdenum cofactor biosynthesis > molybdopterin biosynthesis > molybdopterin synthase complex
